Organism: Mucilaginibacter gilvus. Proteins placed by automatic annotation (unreviewed entries).

Sub-pathway: L-homocysteine from O-succinyl-L-homoserine
Step 1 of 1. Genes: metZ (EPL05_09185, A0A444MRI7)
  O-succinyl-L-homoserine + hydrogen sulfide = L-homocysteine + succinate [RHEA:27826]

Sub-pathway: L-homoserine from L-aspartate
Step 1 of 3: aspartate kinase (EC 2.7.2.4). Genes: EPL05_12535 (A0A3S3VLK2), EPL05_16655 (A0A3S3Z0Q1)
  L-aspartate + ATP = 4-phospho-L-aspartate + ADP [RHEA:23776]
Step 1 of 3: aspartate kinase (EC 2.7.2.4); homoserine dehydrogenase (EC 1.1.1.3). Genes: EPL05_10655 (A0A444MNY6)
  L-aspartate + ATP = 4-phospho-L-aspartate + ADP [RHEA:23776]
  L-homoserine + NAD(+) = L-aspartate 4-semialdehyde + NADH + H(+) [RHEA:15757]
  L-homoserine + NADP(+) = L-aspartate 4-semialdehyde + NADPH + H(+) [RHEA:15761]
Step 2 of 3: aspartate-semialdehyde dehydrogenase (EC 1.2.1.11). Genes: asd (EPL05_18955, A0A3S3ULW8)
  L-aspartate 4-semialdehyde + phosphate + NADP(+) = 4-phospho-L-aspartate + NADPH + H(+) [RHEA:24284]
Step 3 of 3: homoserine dehydrogenase (EC 1.1.1.3). Genes: EPL05_09535 (A0A3S3Z050)
  L-homoserine + NADP(+) = L-aspartate 4-semialdehyde + NADPH + H(+) [RHEA:15761]

Sub-pathway: L-methionine from L-homocysteine (MetE route)
Step 1 of 1: 5-methyltetrahydropteroyltriglutamate--homocysteine S-methyltransferase (EC 2.1.1.14). Genes: metE (EPL05_01645, A0A444MVG7)
  5-methyltetrahydropteroyltri-L-glutamate + L-homocysteine = tetrahydropteroyltri-L-glutamate + L-methionine [RHEA:21196]

Sub-pathway: L-methionine from L-homocysteine (MetH route)
Step 1 of 1: methionine synthase (EC 2.1.1.13). Genes: EPL05_05240 (A0A3S3Z8P8)
  (6S)-5-methyl-5,6,7,8-tetrahydrofolate + L-homocysteine = (6S)-5,6,7,8-tetrahydrofolate + L-methionine [RHEA:11172]

Sub-pathway: O-acetyl-L-homoserine from L-homoserine
Step 1 of 1: homoserine O-acetyltransferase (EC 2.3.1.31). Genes: metX (EPL05_09540, A0A3S3WDC2)
  L-homoserine + acetyl-CoA = O-acetyl-L-homoserine + CoA [RHEA:13701]

Pathway: L-methionine biosynthesis via de novo pathway (amino-acid biosynthesis) in Mucilaginibacter gilvus.
